Phosphatidylglycerol biosynthesis in Kroppenstedtia pulmonis

Class: Phospholipid metabolism. Proteins placed by automatic annotation (unreviewed entries).

Sub-pathway: phosphatidylglycerol from CDP-diacylglycerol
Step 1 of 2: CDP-diacylglycerol--glycerol-3-phosphate 1-phosphatidyltransferase (EC 2.7.8.5). Genes: pgsA (GXN76_08600, A0A7D3XMQ9), GXN76_15380 (A0A7D4C8P6)
  a CDP-1,2-diacyl-sn-glycerol + sn-glycerol 3-phosphate = a 1,2-diacyl-sn-glycero-3-phospho-(1'-sn-glycero-3'-phosphate) + CMP + H(+) [RHEA:12593]
